One subsystem of 16bestgem Ectocarpus crouaniorum 2c MALE, a genome-scale metabolic model of Ectocarpus crouaniorum: 9 reactions and 16 genes.

1. 3,4-Dihydroxy-2-butanone 4-phosphate synthase
   D-ribulose 5-phosphate -> H+ + formate + 1-deoxy-L-glycero-tetrulose 4-phosphate  (cytosol)
   Genes: (E_crouaniorum_2c_M_contig11_1488_1) or (E_crouaniorum_2c_M_contig23_6784_1) or (E_crouaniorum_2c_M_contig2_5416_1) or (E_crouaniorum_2c_M_contig16_3515_1) or (E_crouaniorum_2c_M_contig36_11007_1)

2. 6,7-Dimethyl-8-(1-D-ribityl)lumazine:6,7-dimethyl-8-(1-D-ribityl)
   1-deoxy-L-glycero-tetrulose 4-phosphate + 5-amino-6-(D-ribitylamino)uracil -> H+ + 6,7-dimethyl-8-(1-D-ribityl)lumazine + phosphate + 2 H2O  (cytosol)
   Genes: E_crouaniorum_2c_M_contig2_5238_1

3. 6,7-Dimethyl-8-(1-D-ribityl)lumazine:6,7-dimethyl-8-(1-D-ribityl)
   2 6,7-dimethyl-8-(1-D-ribityl)lumazine + H+ -> riboflavin + 5-amino-6-(D-ribitylamino)uracil  (cytosol)
   Genes: (E_crouaniorum_2c_M_contig2_5238_1) or (E_crouaniorum_2c_M_contig6_15586_1)

4. ATP:riboflavin 5'-phosphotransferase
   ATP + riboflavin -> FMN + ADP + H+  (cytosol)
   Genes: (E_crouaniorum_2c_M_contig4_11941_1) or (E_crouaniorum_2c_M_contig10_1117_1) or (E_crouaniorum_2c_M_contig4_11941_1 and E_crouaniorum_2c_M_contig10_1117_1) or (E_crouaniorum_2c_M_contig27_8101_1)

5. ATP:FMN adenylyltransferase
   FMN + ATP + H+ <-> FAD + diphosphate  (cytosol)
   Genes: (E_crouaniorum_2c_M_contig10_1117_1) or (E_crouaniorum_2c_M_contig18_4338_1) or (E_crouaniorum_2c_M_contig3_9323_1 and E_crouaniorum_2c_M_contig3_9324_1) or (E_crouaniorum_2c_M_contig4_11941_1 and E_crouaniorum_2c_M_contig10_1117_1) or (E_crouaniorum_2c_M_contig3_9323_1) or (E_crouaniorum_2c_M_contig27_8101_1) or (E_crouaniorum_2c_M_contig3_9323_1 and E_crouaniorum_2c_M_contig3_9324_1 and E_crouaniorum_2c_M_contig18_4338_1) or (E_crouaniorum_2c_M_contig4_11941_1)

6. GTP 7,8-8,9-dihydrolase (pyrophosphate-forming)
   4 H2O + GTP -> 3 H+ + 2 phosphate + 2,5-diamino-6-(5-phospho-D-ribosylamino)pyrimidin-4(3H)-one + formate  (cytosol)
   Genes: (E_crouaniorum_2c_M_contig2_5416_1) or (E_crouaniorum_2c_M_contig11_1488_1) or (E_crouaniorum_2c_M_contig23_6784_1) or (E_crouaniorum_2c_M_contig16_3515_1) or (E_crouaniorum_2c_M_contig36_11007_1) or (E_crouaniorum_2c_M_contig44_12959_1)

7. 2,5-Diamino-6-hydroxy-4-(5-phosphoribosylamino)-pyrimidine
   H+ + H2O + 2,5-diamino-6-(5-phospho-D-ribosylamino)pyrimidin-4(3H)-one -> 5-amino-6-(5-phospho-D-ribosylamino)uracil + ammonium  (cytosol)
   Genes: (E_crouaniorum_2c_M_contig36_11007_1) or (E_crouaniorum_2c_M_contig16_3515_1) or (E_crouaniorum_2c_M_contig29_8670_1)

8. 5-amino-6-(5-phosphoribitylamino)uracil:NADP+ 1'-oxidoreductase
   5-amino-6-(5-phospho-D-ribosylamino)uracil + NADPH + H+ -> 5-amino-6-(5-phospho-D-ribitylamino)uracil + NADP+  (cytosol)
   Genes: (E_crouaniorum_2c_M_contig16_3515_1) or (E_crouaniorum_2c_M_contig36_11007_1) or (E_crouaniorum_2c_M_contig29_8670_1)

9. pyrimidine phosphatase
   5-amino-6-(5-phospho-D-ribitylamino)uracil + H2O -> 5-amino-6-(D-ribitylamino)uracil + phosphate  (cytosol)
   Genes: E_crouaniorum_2c_M_contig2_5130_1

Subsystem: flavin biosynthesis I (bacteria and plants)